Galactose metabolism in Methylobacter tundripaludum

Class: Carbohydrate metabolism. Proteins placed by automatic annotation (unreviewed entries).

Member: UDP-glucose 4-epimerase (EC 5.1.3.2). Genes: B0F88_1269 (A0A2S6GGR6)
  UDP-alpha-D-glucose = UDP-alpha-D-galactose [RHEA:22168]
